# Basal transcription factors - Thermococcus celer
KEGG pathway tce03022
Organism: Thermococcus celer (Prokaryotes > Archaea > Methanobacteriota > Thermococcus)
Genes are placed on KEGG's reference pathway by orthology. The organism may not use every step.
Only part of this genome's gene assignments is listed here.
Class: Genetic Information Processing > Transcription

Genes:
  tfb (A3L02_05645): transcription initiation factor TFIIB [K03124]
  A3L02_06765: transcription factor [K03136]
  A3L02_03745: DNA repair helicase [K10844; EC 5.6.2.3]
